Organism: Mus musculus (translated from human by orthology)
Evidence: text mining, prediction, high-throughput screens or automatic expansion of pathway diagrams; not curated as such by hand

Text-mined or predicted regulation:
- Mapk1 (Mitogen-activated protein kinase 1) acts on [this gene product] [NetworKIN; PMID 17570479]
- Mapk9 (Mitogen-activated protein kinase 9) acts on [this gene product] [NetworKIN; PMID 17570479]
- Signalling regulators without a cited paper, each acts on [this gene product]: Prkx [PhosphoNetworks]
- Egr1 (Early growth response protein 1) regulates transcription of [this gene product] [ENCODE-proximal, PAZAR, DoRothEA confidence D; PMID 20690147]
- Wt1 represses transcription of [this gene product] [GEREDB; PMID 17912546]
- Transcription factors without a cited paper, each regulates transcription of [this gene product]: Ctcf [JASPAR, PAZAR, DoRothEA confidence C]; E2f7, Smad1, Smad5 [ReMap, DoRothEA confidence D]; Esr1, Fos, Stat1, Tfap2c [PAZAR, DoRothEA confidence D]; Ets1 [ENCODE-proximal, PAZAR, DoRothEA confidence D]; Spi1, Vdr [ARACNe-GTEx, PAZAR, DoRothEA confidence D]; Srf, Zbtb7a [ENCODE-proximal]
- Phosphorylation at Ser144 by Bmp2k [PhosphoNetworks]; Clk4 [PhosphoNetworks]; Sik1 [PhosphoNetworks]; Dyrk1b [PhosphoNetworks]; Grk5 [PhosphoNetworks]; Pim2 [PhosphoNetworks]
- Phosphorylation at Ser151 by Bmp2k [PhosphoNetworks]; Clk4 [PhosphoNetworks]; Sik1 [PhosphoNetworks]; Lats1 [PhosphoNetworks]; Nek3 [PhosphoNetworks]; Tnni3k [PhosphoNetworks]
- Phosphorylation at Thr160 by Bmp2k [PhosphoNetworks]; Clk4 [PhosphoNetworks]; Sik1 [PhosphoNetworks]; Tnni3k [PhosphoNetworks]; Chek2 [PhosphoNetworks]; Nek2 [PhosphoNetworks]
- Phosphorylation at Ser170 by Aurkb [PhosphoNetworks]; Dmpk [PhosphoNetworks]; Uhmk1 [PhosphoNetworks]
- Phosphorylation at Ser171 by Chek2 [PhosphoNetworks]; Prkaca [PhosphoNetworks]; Raf1 [PhosphoNetworks]; Rps6ka1 [PhosphoNetworks]; Ulk3 [PhosphoNetworks]
- Phosphorylation at Tyr173 by Epha3 [PhosphoNetworks]; Tesk2 [PhosphoNetworks]
- Phosphorylation at Thr180 by Cdk1 [PhosphoNetworks]; Cdk5 [PhosphoNetworks]; Cdk6 [PhosphoNetworks]; Cdk7 [PhosphoNetworks]; Gsk3b [PhosphoNetworks]
- Phosphorylation at Ser269 by Cdk1 [KEA, PhosphoNetworks; PMID 17570479]; Mapk9 [KEA; PMID 17570479]; Nek2 [PhosphoNetworks]; Ulk3 [PhosphoNetworks]; Cdk5 [PhosphoNetworks]; Cdk6 [PhosphoNetworks]; Cdk7 [PhosphoNetworks]; Rps6ka2 [PhosphoNetworks]
- Phosphorylation at Ser272 by Ulk3 [PhosphoNetworks]; Cdk6 [PhosphoNetworks]; Cdk7 [PhosphoNetworks]; Rps6ka2 [PhosphoNetworks]
- Phosphorylation at Ser300 by Ulk3 [PhosphoNetworks]; Cdk1 [PhosphoNetworks]; Cdk5 [PhosphoNetworks]; Cdk6 [PhosphoNetworks]; Cdk7 [PhosphoNetworks]
- Phosphorylation at Ser305 by Csnk1g2 [PhosphoNetworks]
- Phosphorylation at Thr307 by Tgfbr2 [PhosphoNetworks]
- Phosphorylation at Ser336 by Cdk1 [KEA, PhosphoNetworks; PMID 17570479]; Gsk3b [KEA; PMID 17570479]; Mapk9 [KEA; PMID 17570479]; Dmpk [PhosphoNetworks]; Cdk5 [PhosphoNetworks]; Cdk6 [PhosphoNetworks]; Cdk7 [PhosphoNetworks]; Rps6ka2 [PhosphoNetworks]
- Phosphorylation at Thr344 by Prkaa2 [PhosphoNetworks]; Stk4 [PhosphoNetworks]

Target: Zyx
Identifier: Q62523
Protein name: Zyxin